Glycosaminoglycan biosynthesis - heparan sulfate / heparin - Ooceraea biroi (clonal raider ant)
KEGG pathway obo00534
Organism: Ooceraea biroi (clonal raider ant) (Eukaryotes > Animals > Insects > Hymenoptera)
The steps and any description are KEGG's general ones. This genome's genes are matched to them by orthology.
Class: Metabolism > Glycan biosynthesis and metabolism

Glycosaminoglycan biosynthesis, linkage tetrasaccharide (module M00057, complete in this genome):
1. [Protein]-L-serine => (Xyl)1 (Ser)1. UDP-D-xylose + [Protein]-L-serine <=> UDP + G00154 (R05925, EC 2.4.2.26). Catalysed by protein xylosyltransferase: oxt (105286509).
2. (Xyl)1 (Ser)1 => (Gal)1 (Xyl)1 (Ser)1. UDP-D-galactose + G00154 <=> UDP + G00155 (R05926, EC 2.4.1.133). Catalysed by xylosylprotein 4-beta-galactosyltransferase: beta4GalT7 (105280118).
3. (Gal)1 (Xyl)1 (Ser)1 => (Gal)2 (Xyl)1 (Ser)1. UDP-D-galactose + G00155 <=> UDP + G00156 (R05927, EC 2.4.1.134). Catalysed by galactosylxylosylprotein 3-beta-galactosyltransferase: beta3GalTII (105284463).
4. (Gal)2 (Xyl)1 (Ser)1 => (Gal)2 (GlcA)1 (Xyl)1 (Ser)1. UDP-D-glucuronate + G00156 <=> UDP + G00157 (R05928, EC 2.4.1.135). Catalysed by galactosylgalactosylxylosylprotein 3-beta-glucuronosyltransferase 3: GlcAT-I (105284906).

Glycosaminoglycan biosynthesis, heparan sulfate backbone (module M00059, complete in this genome):
1. (Gal)2 (GlcA)1 (Xyl)1 (Ser)1 => (Gal)2 (GlcA)1 (GlcNAc)1 (Xyl)1 (Ser)1. UDP-N-acetyl-D-glucosamine + G00157 <=> UDP + G00162 (R05930, EC 2.4.1.223). Catalysed by alpha-1,4-N-acetylglucosaminyltransferase EXTL3: botv (105288161).
2. (Gal)2 (GlcA)1 (GlcNAc)1 (Xyl)1 (Ser)1 => (Gal)2 (GlcA)2 (GlcNAc)1 (Xyl)1 (Ser)1. UDP-D-glucuronate + G00162 <=> UDP + G00163 (R05935, EC 2.4.1.225). Catalysed by glucuronyl/N-acetylglucosaminyl transferase EXT1: ttv (105287638).
3. (Gal)2 (GlcA)2 (GlcNAc)1 (Xyl)1 (Ser)1 => (Gal)2 (GlcA)2 (GlcNAc)2 (Xyl)1 (Ser)1. UDP-N-acetyl-D-glucosamine + G00163 <=> UDP + G00164 (R05936, EC 2.4.1.224). Catalysed by alpha-1,4-N-acetylglucosaminyltransferase EXTL3: botv.

Further reactions:
G00164 + UDP-D-glucuronate <=> G00165 + UDP (R10138, EC 2.4.1.225). Catalysed by glucuronyl/N-acetylglucosaminyl transferase EXT1: ttv.
G00165 + UDP-N-acetyl-D-glucosamine <=> G13062 + UDP (R10139, EC 2.4.1.224). Catalysed by glucuronyl/N-acetylglucosaminyl transferase EXT1: ttv.

Other genes on the map:
sfl (105277738): N-deacetylase and N-sulfotransferase sfl [K02577; EC 3.5.1.-, 2.8.2.8]
Hsepi (105275234): D-glucuronyl C5-epimerase isoform X1 [K01793; EC 5.1.3.17]
105275265: heparin sulfate O-sulfotransferase [K02513; EC 2.8.2.-]
Hs6st (105284341): heparan sulfate 6-O-sulfotransferase [K02514; EC 2.8.2.-]
113563416: heparan sulfate glucosamine 3-O-sulfotransferase 6 [K07809; EC 2.8.2.30]
Hs3st-A (105286868): heparan sulfate 3-O sulfotransferase-A [K08104; EC 2.8.2.23]

Modules complete in this genome:
Glycosaminoglycan biosynthesis, linkage tetrasaccharide (M00057)
Glycosaminoglycan biosynthesis, heparan sulfate backbone (M00059)
